# Inositol phosphate metabolism - Trueperella bialowiezensis
KEGG pathway tbw00562
Organism: Trueperella bialowiezensis (Prokaryotes > Bacteria > Actinomycetota > Trueperella)
Projected from a reference pathway through KEGG orthologs, so not all of it need apply to this organism.
Class: Metabolism > Carbohydrate metabolism

Reactions
- 1D-myo-Inositol 3-phosphate => myo-Inositol. 1D-myo-Inositol 3-phosphate + H2O <=> myo-Inositol + Orthophosphate (R01187, EC 3.1.3.25). Catalysed by myo-inositol-1(or 4)-monophosphatase: suhB_1 (NCTC13354_00602), suhB_2 (NCTC13354_01217).
- Inositol 1-phosphate => myo-Inositol. Inositol 1-phosphate + H2O <=> myo-Inositol + Orthophosphate (R01185, EC 3.1.3.25). Catalysed by myo-inositol-1(or 4)-monophosphatase: suhB_1, suhB_2.
- Glycerone phosphate => D-Glyceraldehyde 3-phosphate. D-Glyceraldehyde 3-phosphate <=> Glycerone phosphate (R01015, EC 5.3.1.1). Catalysed by triosephosphate isomerase (TIM): tpiA (NCTC13354_00084).
- myo-Inositol 4-phosphate => myo-Inositol. myo-Inositol 4-phosphate + H2O <=> myo-Inositol + Orthophosphate (R01186, EC 3.1.3.25). Catalysed by myo-inositol-1(or 4)-monophosphatase: suhB_1, suhB_2.
